Organism: Oryza sativa ssp. indica
Source: MapMan bin assignment (PLAZA 5.0)

Genes assigned to this bin (1):
- OsR498G0510003100.01

MapMan bin: RNA processing > organelle machinery > RNA modification > C-to-U RNA editing > PPR-type RNA editing factor activities > RNA editing factor (ECD1)
Identifier: 16.11.3.3.4.55
Parent bin: RNA processing > organelle machinery > RNA modification > C-to-U RNA editing > PPR-type RNA editing factor activities
